EMBL GEMs Prauserella rugosa NRRL B 2295: Polyprenyl Metabolism
Organism: Prauserella rugosa NRRL B 2295
5 reactions and 2 genes.
The model file names no subsystems; reactions are grouped by the subsystem or pathway that their identifiers have in BiGG, VMH, KEGG or MetaCyc, so a group may be only a fragment of its pathway.

1. DCPDPS
   Farnesyl diphosphate + 7 Isopentenyl diphosphate → 7 Diphosphate + (E,E,E,E,E,E,E,Z,Z) Decaprenyl diphosphate  (cytosol)

2. UDPDPS2
   Isopentenyl diphosphate + (E,E,E,E,E,E,E,Z,Z) Decaprenyl diphosphate → Diphosphate + Undecaprenyl diphosphate  (cytosol)
   Genes: WP_036875711.1

3. Decaprenyl synthase, EC 2.5.1.91
   Farnesyl diphosphate + 7 Isopentenyl diphosphate → 7 Diphosphate + All trans Decaprenyl diphosphate  (cytosol)

4. Undecaprenyl-diphosphate synthase
   Isopentenyl diphosphate + All trans Decaprenyl diphosphate → Diphosphate + Undecaprenyl diphosphate  (cytosol)
   Genes: WP_036875711.1

5. 2C-methyl-D-erythritol 2,4 cyclodiphosphate dehydratase
   2-C-methyl-D-erythritol 2,4-cyclodiphosphate + H+ → 1-hydroxy-2-methyl-2-(E)-butenyl 4-diphosphate + H2O  (cytosol)
   Genes: WP_030531170.1